Fatty acid synthesis in Bacillus pseudofirmus OF4 (part 2 of 2)
Subsystem of AGORA2 Bacillus pseudofirmus OF4, a genome-scale metabolic model of Bacillus pseudofirmus OF4, version 2.01. It holds 149 reactions and 35 genes.

78. enoyl-[acyl-carrier-protein] reductase (NADH) (n-C12:1) (EAR121x), EC 1.3.1.9
   H+ + NADH + trans-3-cis-5-dodecenoyl-[acyl-carrier protein] => cis-dodec-5-enoyl-[acyl-carrier protein] (n-C12:1) + NAD+  (cytosol)

79. 3-oxoacyl-[acyl-carrier-protein] synthase (n-C14:1) (3OAS141), EC 2.3.1.41
   cis-dodec-5-enoyl-[acyl-carrier protein] (n-C12:1) + H+ + Malonyl-[acyl-carrier protein] => 3-oxo-cis-myristol-7-eoyl-[acyl-carrier protein] + acyl carrier protein + CO2  (cytosol)

80. 12mttritec2eACP[c][e]:nad[c]P+ oxidoreductase (A-specific) (EAR12M13), EC 1.3.1.10
   12-methyl-trans-tridec-2-enoyl-ACP + H+ + NADPH => 12-methyl-tridecanoyl-ACP + NADP+  (cytosol)
   Genes: g.1270.peg.1343

81. 12-methyl-tridecanoyl-ACPmalonyl-[acyl-carrier-protein] C-acyltransferase (decarboxylating) (3OAS12M13), EC 2.3.1.41
   12-methyl-tridecanoyl-ACP + H+ + Malonyl-[acyl-carrier protein] => 14-methyl-3-oxo-pentadecanoyl-ACP + acyl carrier protein + CO2  (cytosol)
   Genes: (g.1270.peg.3390 or g.1270.peg.3702) and g.1270.peg.3409

82. 14-methyl-3-oxo-pentadecanoyl-ACPNADP+ oxidoreductase (3OAR14M15), EC 1.1.1.100
   14-methyl-3-oxo-pentadecanoyl-ACP + H+ + NADPH <=> 14-methyl-3-hydroxy-pentadecanoyl-ACP + NADP+  (cytosol)
   Genes: g.1270.peg.358 or g.1270.peg.3816 or g.1270.peg.3265 or g.1270.peg.1204 or g.1270.peg.1700 or g.1270.peg.3320 or g.1270.peg.1506 or g.1270.peg.1632 or g.1270.peg.2883 or g.1270.peg.2514 or g.1270.peg.2082 or g.1270.peg.2244 or g.1270.peg.3175

83. 12-methyl-trans-tridec-2-enoyl-ACPNAD+ oxidoreductase (A-specific) (EAR12M13x), EC 1.3.1.9
   12-methyl-trans-tridec-2-enoyl-ACP + H+ + NADH => 12-methyl-tridecanoyl-ACP + NAD+  (cytosol)
   Genes: g.1270.peg.2227

84. enoyl-[acyl-carrier-protein] reductase (NADH) (n-C14:0) (EAR140x), EC 1.3.1.9
   H+ + NADH + trans-Tetradec-2-enoyl-[acyl-carrier protein] => Myristoyl-ACP (n-C14:0ACP) + NAD+  (cytosol)
   Genes: g.1270.peg.2227

85. 3-oxoacyl-[acyl-carrier-protein] synthase (n-C16:0) (3OAS160), EC 2.3.1.41
   H+ + Malonyl-[acyl-carrier protein] + Myristoyl-ACP (n-C14:0ACP) => 3-Oxohexadecanoyl-[acyl-carrier protein] + acyl carrier protein + CO2  (cytosol)
   Genes: (g.1270.peg.3702 or g.1270.peg.3390) and g.1270.peg.3409

86. 3-oxoacyl-[acyl-carrier-protein] reductase (n-C16:0) (3OAR160), EC 1.1.1.100
   3-Oxohexadecanoyl-[acyl-carrier protein] + H+ + NADPH <=> R-3-hydroxypalmitoyl-[acyl-carrier protein] + NADP+  (cytosol)
   Genes: g.1270.peg.2883 or g.1270.peg.1506 or g.1270.peg.1632 or g.1270.peg.3320 or g.1270.peg.3175 or g.1270.peg.2244 or g.1270.peg.2082 or g.1270.peg.2514 or g.1270.peg.1204 or g.1270.peg.3265 or g.1270.peg.3816 or g.1270.peg.358 or g.1270.peg.1700

87. enoyl-[acyl-carrier-protein] reductase (NADPH) (n-C14:0) (EAR140y), EC 1.3.1.10
   H+ + NADPH + trans-Tetradec-2-enoyl-[acyl-carrier protein] => Myristoyl-ACP (n-C14:0ACP) + NADP+  (cytosol)
   Genes: g.1270.peg.1343

88. 14mtpentdec2eACP[c][e]:nad[c]P+ oxidoreductase (A-specific) (EAR14M15), EC 1.3.1.10
   14-methyl-trans-pentadec-2-enoyl-ACP + H+ + NADPH => 14-methyl-pentadecanoyl-ACP + NADP+  (cytosol)
   Genes: g.1270.peg.1343

89. 14-methyl-trans-pentadec-2-enoyl-ACPNAD+ oxidoreductase (A-specific) (EAR14M15x), EC 1.3.1.9
   14-methyl-trans-pentadec-2-enoyl-ACP + H+ + NADH => 14-methyl-pentadecanoyl-ACP + NAD+  (cytosol)
   Genes: g.1270.peg.2227

90. enoyl-[acyl-carrier-protein] reductase (NADH) (n-C16:0) (EAR160x), EC 1.3.1.9
   H+ + NADH + trans-Hexadec-2-enoyl-[acyl-carrier protein] => NAD+ + Palmitoyl-ACP (n-C16:0ACP)  (cytosol)
   Genes: g.1270.peg.2227

91. 3-oxoacyl-[acyl-carrier-protein] synthase (n-C18:0) (3OAS180), EC 2.3.1.41
   H+ + Malonyl-[acyl-carrier protein] + Palmitoyl-ACP (n-C16:0ACP) => 3-Oxooctadecanoyl-[acyl-carrier protein] + acyl carrier protein + CO2  (cytosol)
   Genes: (g.1270.peg.3702 or g.1270.peg.3390) and g.1270.peg.3409

92. 3-oxoacyl-[acyl-carrier-protein] reductase (n-C18:0) (3OAR180), EC 1.1.1.100
   3-Oxooctadecanoyl-[acyl-carrier protein] + H+ + NADPH <=> (R)-3-Hydroxyoctadecanoyl-[acyl-carrier protein] + NADP+  (cytosol)
   Genes: g.1270.peg.1204 or g.1270.peg.3265 or g.1270.peg.358 or g.1270.peg.3816 or g.1270.peg.1700 or g.1270.peg.1632 or g.1270.peg.1506 or g.1270.peg.2883 or g.1270.peg.3320 or g.1270.peg.2244 or g.1270.peg.3175 or g.1270.peg.2082 or g.1270.peg.2514

93. enoyl-[acyl-carrier-protein] reductase (NADPH) (n-C16:0) (EAR160y), EC 1.3.1.10
   H+ + NADPH + trans-Hexadec-2-enoyl-[acyl-carrier protein] => NADP+ + Palmitoyl-ACP (n-C16:0ACP)  (cytosol)
   Genes: g.1270.peg.1343

94. enoyl-[acyl-carrier-protein] reductase (NADH) (n-C18:0) (EAR180x), EC 1.3.1.9
   H+ + NADH + trans-octadec-2-enoyl-[acyl-carrier protein] => NAD+ + Octadecanoyl-ACP (n-C18:0ACP)  (cytosol)
   Genes: g.1270.peg.2227

95. enoyl-[acyl-carrier-protein] reductase (NADPH) (n-C18:0) (EAR180y), EC 1.3.1.10
   H+ + NADPH + trans-octadec-2-enoyl-[acyl-carrier protein] => NADP+ + Octadecanoyl-ACP (n-C18:0ACP)  (cytosol)
   Genes: g.1270.peg.1343

96. enoyl-[acyl-carrier-protein] reductase (NADH) (n-C4:0) (EAR40x), EC 1.3.1.9
   But-2-enoyl-[acyl-carrier protein] + H+ + NADH => Butyryl-ACP (n-C4:0ACP) + NAD+  (cytosol)
   Genes: g.1270.peg.2227

97. 3-oxoacyl-[acyl-carrier-protein] synthase (n-C6:0) (3OAS60), EC 2.3.1.41
   Butyryl-ACP (n-C4:0ACP) + H+ + Malonyl-[acyl-carrier protein] => 3-Oxohexanoyl-[acyl-carrier protein] + acyl carrier protein + CO2  (cytosol)
   Genes: g.1270.peg.3409 and (g.1270.peg.3702 or g.1270.peg.3390)

98. 3-oxoacyl-[acyl-carrier-protein] reductase (n-C6:0) (3OAR60), EC 1.1.1.100
   3-Oxohexanoyl-[acyl-carrier protein] + H+ + NADPH <=> (R)-3-Hydroxyhexanoyl-[acyl-carrier protein] + NADP+  (cytosol)
   Genes: g.1270.peg.2082 or g.1270.peg.2514 or g.1270.peg.3175 or g.1270.peg.2244 or g.1270.peg.3320 or g.1270.peg.2883 or g.1270.peg.1506 or g.1270.peg.1632 or g.1270.peg.1700 or g.1270.peg.3816 or g.1270.peg.358 or g.1270.peg.1204 or g.1270.peg.3265

99. enoyl-[acyl-carrier-protein] reductase (NADPH) (n-C4:0) (EAR40y), EC 1.3.1.10
   But-2-enoyl-[acyl-carrier protein] + H+ + NADPH => Butyryl-ACP (n-C4:0ACP) + NADP+  (cytosol)
   Genes: g.1270.peg.1343

100. 4mtpent2eACP[c][e]:nad[c]P+ oxidoreductase (A-specific) (EAR4M5), EC 1.3.1.10
   4-methyl-trans-pent-2-enoyl-ACP + H+ + NADPH => 4-methyl-pentanoyl-ACP + NADP+  (cytosol)
   Genes: g.1270.peg.1343

101. 4-methyl-pentanoyl-ACPmalonyl-[acyl-carrier-protein] C-acyltransferase (decarboxylating) (3OAS4M5), EC 2.3.1.41
   4-methyl-pentanoyl-ACP + H+ + Malonyl-[acyl-carrier protein] => 6-methyl-3-oxo-heptanoyl-ACP + acyl carrier protein + CO2  (cytosol)
   Genes: (g.1270.peg.3390 or g.1270.peg.3702) and g.1270.peg.3409

102. 6-methyl-3-oxo-heptanoyl-ACPNADP+ oxidoreductase (3OAR6M7), EC 1.1.1.100
   6-methyl-3-oxo-heptanoyl-ACP + H+ + NADPH <=> 6-methyl-3-hydroxy-heptanoyl-ACP + NADP+  (cytosol)
   Genes: g.1270.peg.2244 or g.1270.peg.3175 or g.1270.peg.2514 or g.1270.peg.2082 or g.1270.peg.1506 or g.1270.peg.1632 or g.1270.peg.2883 or g.1270.peg.3320 or g.1270.peg.1700 or g.1270.peg.3265 or g.1270.peg.1204 or g.1270.peg.358 or g.1270.peg.3816

103. 4-methyl-trans-pent-2-enoyl-ACPNAD+ oxidoreductase (A-specific) (EAR4M5x), EC 1.3.1.9
   4-methyl-trans-pent-2-enoyl-ACP + H+ + NADH => 4-methyl-pentanoyl-ACP + NAD+  (cytosol)
   Genes: g.1270.peg.2227

104. enoyl-[acyl-carrier-protein] reductase (NADH) (n-C6:0) (EAR60x), EC 1.3.1.9
   H+ + NADH + trans-Hex-2-enoyl-[acyl-carrier protein] => Hexanoyl-ACP (n-C6:0ACP) + NAD+  (cytosol)
   Genes: g.1270.peg.2227

105. 3-oxoacyl-[acyl-carrier-protein] synthase (n-C8:0) (3OAS80), EC 2.3.1.41
   H+ + Hexanoyl-ACP (n-C6:0ACP) + Malonyl-[acyl-carrier protein] => 3-Oxooctanoyl-[acyl-carrier protein] + acyl carrier protein + CO2  (cytosol)
   Genes: g.1270.peg.3409 and (g.1270.peg.3390 or g.1270.peg.3702)

106. 3-oxoacyl-[acyl-carrier-protein] reductase (n-C8:0) (3OAR80), EC 1.1.1.100
   3-Oxooctanoyl-[acyl-carrier protein] + H+ + NADPH <=> (R)-3-Hydroxyoctanoyl-[acyl-carrier protein] + NADP+  (cytosol)
   Genes: g.1270.peg.3816 or g.1270.peg.358 or g.1270.peg.3265 or g.1270.peg.1204 or g.1270.peg.1700 or g.1270.peg.3320 or g.1270.peg.2883 or g.1270.peg.1632 or g.1270.peg.1506 or g.1270.peg.2082 or g.1270.peg.2514 or g.1270.peg.3175 or g.1270.peg.2244

107. enoyl-[acyl-carrier-protein] reductase (NADPH) (n-C6:0) (EAR60y), EC 1.3.1.10
   H+ + NADPH + trans-Hex-2-enoyl-[acyl-carrier protein] => Hexanoyl-ACP (n-C6:0ACP) + NADP+  (cytosol)
   Genes: g.1270.peg.1343

108. 6mthept2eACP[c][e]:nad[c]P+ oxidoreductase (A-specific) (EAR6M7), EC 1.3.1.10
   6-methyl-trans-hept-2-enoyl-ACP + H+ + NADPH => 6-methyl-heptanoyl-ACP + NADP+  (cytosol)
   Genes: g.1270.peg.1343

109. 6-methyl-heptanoyl-ACPmalonyl-[acyl-carrier-protein] C-acyltransferase (decarboxylating) (3OAS6M7), EC 2.3.1.41
   6-methyl-heptanoyl-ACP + H+ + Malonyl-[acyl-carrier protein] => 8-methyl-3-oxo-nonanoyl-ACP + acyl carrier protein + CO2  (cytosol)
   Genes: g.1270.peg.3409 and (g.1270.peg.3390 or g.1270.peg.3702)

110. 8-methyl-3-oxo-nonanoyl-ACPNADP+ oxidoreductase (3OAR8M9), EC 1.1.1.100
   8-methyl-3-oxo-nonanoyl-ACP + H+ + NADPH <=> 8-methyl-3-hydroxy-nonanoyl-ACP + NADP+  (cytosol)
   Genes: g.1270.peg.2883 or g.1270.peg.1506 or g.1270.peg.1632 or g.1270.peg.3320 or g.1270.peg.3175 or g.1270.peg.2244 or g.1270.peg.2082 or g.1270.peg.2514 or g.1270.peg.3265 or g.1270.peg.1204 or g.1270.peg.3816 or g.1270.peg.358 or g.1270.peg.1700

111. 6-methyl-trans-hept-2-enoyl-ACPNAD+ oxidoreductase (A-specific) (EAR6M7x), EC 1.3.1.9
   6-methyl-trans-hept-2-enoyl-ACP + H+ + NADH => 6-methyl-heptanoyl-ACP + NAD+  (cytosol)
   Genes: g.1270.peg.2227

112. enoyl-[acyl-carrier-protein] reductase (NADH) (n-C8:0) (EAR80x), EC 1.3.1.9
   H+ + NADH + trans-Oct-2-enoyl-[acyl-carrier protein] => NAD+ + Octanoyl-ACP (n-C8:0ACP)  (cytosol)
   Genes: g.1270.peg.2227

113. 3-oxoacyl-[acyl-carrier-protein] synthase (n-C10:0) (3OAS100), EC 2.3.1.41
   H+ + Malonyl-[acyl-carrier protein] + Octanoyl-ACP (n-C8:0ACP) => 3-Oxodecanoyl-[acyl-carrier protein] + acyl carrier protein + CO2  (cytosol)
   Genes: g.1270.peg.3409 and (g.1270.peg.3702 or g.1270.peg.3390)

114. 3-oxoacyl-[acyl-carrier-protein] reductase (n-C10:0) (3OAR100), EC 1.1.1.100
   3-Oxodecanoyl-[acyl-carrier protein] + H+ + NADPH <=> (R)-3-Hydroxydecanoyl-[acyl-carrier protein] + NADP+  (cytosol)
   Genes: g.1270.peg.1700 or g.1270.peg.3816 or g.1270.peg.358 or g.1270.peg.1204 or g.1270.peg.3265 or g.1270.peg.2514 or g.1270.peg.2082 or g.1270.peg.3175 or g.1270.peg.2244 or g.1270.peg.3320 or g.1270.peg.2883 or g.1270.peg.1632 or g.1270.peg.1506

115. enoyl-[acyl-carrier-protein] reductase (NADPH) (n-C8:0) (EAR80y), EC 1.3.1.10
   H+ + NADPH + trans-Oct-2-enoyl-[acyl-carrier protein] => NADP+ + Octanoyl-ACP (n-C8:0ACP)  (cytosol)
   Genes: g.1270.peg.1343

116. 8mtnon2eACP[c][e]:nad[c]P+ oxidoreductase (A-specific) (EAR8M9), EC 1.3.1.10
   8-methyl-trans-non-2-enoyl-ACP + H+ + NADPH => 8-methyl-nonanoyl-ACP + NADP+  (cytosol)
   Genes: g.1270.peg.1343

117. 8-methyl-nonanoyl-ACPmalonyl-[acyl-carrier-protein] C-acyltransferase (decarboxylating) (3OAS8M9), EC 2.3.1.41
   8-methyl-nonanoyl-ACP + H+ + Malonyl-[acyl-carrier protein] => 10-methyl-3-oxo-undecanoyl-ACP + acyl carrier protein + CO2  (cytosol)
   Genes: (g.1270.peg.3702 or g.1270.peg.3390) and g.1270.peg.3409

118. 10-methyl-3-oxo-undecanoyl-ACPNADP+ oxidoreductase (3OAR10M11), EC 1.1.1.100
   10-methyl-3-oxo-undecanoyl-ACP + H+ + NADPH <=> 10-methyl-3-hydroxy-undecanoyl-ACP + NADP+  (cytosol)
   Genes: g.1270.peg.2244 or g.1270.peg.3175 or g.1270.peg.2082 or g.1270.peg.2514 or g.1270.peg.1506 or g.1270.peg.1632 or g.1270.peg.2883 or g.1270.peg.3320 or g.1270.peg.1700 or g.1270.peg.1204 or g.1270.peg.3265 or g.1270.peg.358 or g.1270.peg.3816

119. 8-methyl-trans-non-2-enoyl-ACPNAD+ oxidoreductase (A-specific) (EAR8M9x), EC 1.3.1.9
   8-methyl-trans-non-2-enoyl-ACP + H+ + NADH => 8-methyl-nonanoyl-ACP + NAD+  (cytosol)
   Genes: g.1270.peg.2227

120. 3-hydroxyacyl-CoA dehydratase (3-hydroxyisobutyryl-CoA) (ECOAH12), EC 4.2.1.17
   2-Methylprop-2-enoyl-CoA + H2O => (S)-3-Hydroxyisobutyryl-CoA  (cytosol)
   Genes: g.1270.peg.3994 or g.1270.peg.1711 or g.1270.peg.568 or g.1270.peg.781 or g.1270.peg.1355

121. 2-Methylprop-2-enoyl-CoA (2-Methylbut-2-enoyl-CoA) (ECOAH9), EC 4.2.1.17
   2-methylcrotonoyl-CoA(4-) + H2O <=> (2S,3S)-3-hydroxy-2-methylbutanoyl-CoA(4-)  (cytosol)
   Genes: (g.1270.peg.1711 or g.1270.peg.781 or g.1270.peg.568 or g.1270.peg.1355 or g.1270.peg.3994) or g.1270.peg.4113

122. 3-hydroxyacyl-CoA dehydrogenase (2-Methylacetoacetyl-CoA) (HACD9), EC 1.1.1.35
   (2S,3S)-3-hydroxy-2-methylbutanoyl-CoA(4-) + NAD+ <=> 2-methylacetoacetyl-CoA(4-) + H+ + NADH  (cytosol)
   Genes: ((g.1270.peg.1324 or g.1270.peg.4113 or g.1270.peg.2255) and g.1270.peg.4113) or (g.1270.peg.2255 or g.1270.peg.4113 or g.1270.peg.1324)

123. fatty-acid--CoA ligase (tetradecanoate) (FACOAL140)
   ATP + CoA + tetradecanoate (n-C14:0) <=> AMP + Diphosphate + Tetradecanoyl-CoA (n-C14:0CoA)  (cytosol)
   Genes: g.1270.peg.3088 or g.1270.peg.3287 or g.1270.peg.1666 or g.1270.peg.1314 or g.1270.peg.2291 or g.1270.peg.3988 or g.1270.peg.1845 or g.1270.peg.2303

124. C160 Fatty Acid Activation (FACOAL160i), EC 6.2.1.3
   ATP + CoA + Hexadecanoate (n-C16:0) => AMP + Palmitoyl-CoA (n-C16:0CoA) + Diphosphate  (cytosol)
   Genes: (g.1270.peg.2303 or g.1270.peg.1845 or g.1270.peg.3088 or g.1270.peg.2291 or g.1270.peg.1314 or g.1270.peg.3988 or g.1270.peg.1666 or g.1270.peg.3287) or (g.1270.peg.1099 or g.1270.peg.1314)

125. Fatty-Acid- Coenzyme A Ligase (Hexadecenoate) (FACOAL161)
   ATP + CoA + Hexadecenoate (n-C16:1) <=> AMP + Hexadecenoyl-CoA (n-C16:1CoA) + Diphosphate  (cytosol)
   Genes: g.1270.peg.3088 or g.1270.peg.1666 or g.1270.peg.3287 or g.1270.peg.1314 or g.1270.peg.2291 or g.1270.peg.3988 or g.1270.peg.1845 or g.1270.peg.2303

126. C180 Fatty Acid Activation (FACOAL180i), EC 6.2.1.3
   ATP + CoA + octadecanoate (n-C18:0) => AMP + Diphosphate + Stearoyl-CoA (n-C18:0CoA)  (cytosol)
   Genes: g.1270.peg.2291 or g.1270.peg.1314 or g.1270.peg.3988 or g.1270.peg.1666 or g.1270.peg.3287 or g.1270.peg.3088 or g.1270.peg.2303 or g.1270.peg.1845

127. C181 Fatty Acid Activation (FACOAL181i), EC 6.2.1.3
   ATP + CoA + octadecenoate (n-C18:1) => AMP + Octadecenoyl-CoA (n-C18:1CoA) + Diphosphate  (cytosol)
   Genes: g.1270.peg.3088 or g.1270.peg.3287 or g.1270.peg.1666 or g.1270.peg.1314 or g.1270.peg.2291 or g.1270.peg.3988 or g.1270.peg.1845 or g.1270.peg.2303

128. fatty-acid--CoA ligase (ANTEISO15) (FACOALAI15), EC 6.2.1.3
   ATP + CoA + Fatty acid (Anteiso-C15:0) <=> fa4coa,Anteiso-C15:0 CoA Anteisopentadecanoyl-CoA + AMP + Diphosphate  (cytosol)
   Genes: g.1270.peg.1845 or g.1270.peg.2303 or g.1270.peg.3088 or g.1270.peg.3287 or g.1270.peg.1666 or g.1270.peg.1314 or g.1270.peg.2291 or g.1270.peg.3988

129. fatty-acid--CoA ligase (ANTEISO17) (FACOALAI17), EC 6.2.1.3
   ATP + CoA + Fatty acid (Anteiso-C17:0) <=> fa12coa,Anteiso-C17:0 CoA Anteisoheptadecanoyl-CoA + AMP + Diphosphate  (cytosol)
   Genes: g.1270.peg.2303 or g.1270.peg.1845 or g.1270.peg.2291 or g.1270.peg.1314 or g.1270.peg.3988 or g.1270.peg.1666 or g.1270.peg.3287 or g.1270.peg.3088

130. fatty-acid--CoA ligase (ISO14) (FACOALI14), EC 6.2.1.3
   ATP + CoA + Fatty acid (Iso-C14:0) <=> AMP + fa1coa,Iso-C14:0 CoA Isotetradecanoyl-CoA + Diphosphate  (cytosol)
   Genes: g.1270.peg.2303 or g.1270.peg.1845 or g.1270.peg.3988 or g.1270.peg.2291 or g.1270.peg.1314 or g.1270.peg.1666 or g.1270.peg.3287 or g.1270.peg.3088

131. fatty-acid--CoA ligase (ISO15) (FACOALI15), EC 6.2.1.3
   ATP + CoA + Fatty acid (Iso-C15:0) <=> AMP + fa3coa,Iso-C15:0 CoA Isopentadecanoyl-CoA + Diphosphate  (cytosol)
   Genes: g.1270.peg.2291 or g.1270.peg.1314 or g.1270.peg.3988 or g.1270.peg.1666 or g.1270.peg.3287 or g.1270.peg.3088 or g.1270.peg.2303 or g.1270.peg.1845

132. fatty-acid--CoA ligase (ISO16) (FACOALI16), EC 6.2.1.3
   ATP + CoA + Fatty acid (iso-C16:0) <=> AMP + fa6coa,Iso-C16:0 CoA Isohexadecanoyl-CoA + Diphosphate  (cytosol)
   Genes: g.1270.peg.3988 or g.1270.peg.2291 or g.1270.peg.1314 or g.1270.peg.3287 or g.1270.peg.1666 or g.1270.peg.3088 or g.1270.peg.2303 or g.1270.peg.1845

133. fatty-acid--CoA ligase (ISO17) (FACOALI17), EC 6.2.1.3
   ATP + CoA + Fatty acid (Iso-C17:0) <=> AMP + fa11coa, Iso-C17:0 CoA Isoheptadecanoyl-CoA + Diphosphate  (cytosol)
   Genes: g.1270.peg.2303 or g.1270.peg.1845 or g.1270.peg.3988 or g.1270.peg.1314 or g.1270.peg.2291 or g.1270.peg.3287 or g.1270.peg.1666 or g.1270.peg.3088

134. 3-hydroxyacyl-CoA dehydrogenase (acetoacetyl-CoA) (HACD1), EC 1.1.1.35
   Acetoacetyl-CoA + H+ + NADH <=> (S)-3-hydroxybutanoyl-CoA(4-) + NAD+  (cytosol)
   Genes: ((g.1270.peg.1324 or g.1270.peg.2255 or g.1270.peg.4113) and g.1270.peg.4113) or (g.1270.peg.2255 or g.1270.peg.4113 or g.1270.peg.1324)

135. 3-hydroxyacyl-CoA dehydratase (3-hydroxybutanoyl-CoA) (ECOAH1), EC 4.2.1.17
   (S)-3-hydroxybutanoyl-CoA(4-) <=> crotonoyl-CoA(4-) + H2O  (cytosol)
   Genes: g.1270.peg.1711 or g.1270.peg.568 or g.1270.peg.781 or g.1270.peg.1355 or g.1270.peg.3994

136. 3-hydroxyacyl-CoA dehydrogenase (3-oxohexanoyl-CoA) (HACD2), EC 1.1.1.35
   3-Oxohexanoyl-CoA + H+ + NADH <=> (S)-3-Hydroxyhexanoyl-CoA + NAD+  (cytosol)
   Genes: ((g.1270.peg.1324 or g.1270.peg.4113 or g.1270.peg.2255) and g.1270.peg.4113) or (g.1270.peg.1324 or g.1270.peg.2255 or g.1270.peg.4113)

137. 3-hydroxyacyl-CoA dehydrogenase (3-oxooctanoyl-CoA) (HACD3), EC 1.1.1.35
   3-Oxooctanoyl-CoA + H+ + NADH <=> (S)-3-Hydroxyoctanoyl-CoA + NAD+  (cytosol)
   Genes: ((g.1270.peg.1324 or g.1270.peg.2255 or g.1270.peg.4113) and g.1270.peg.4113) or (g.1270.peg.4113 or g.1270.peg.2255 or g.1270.peg.1324)

138. 3-hydroxyacyl-CoA dehydratase (3-hydroxyoctanoyl-CoA) (ECOAH3), EC 4.2.1.17
   (S)-3-Hydroxyoctanoyl-CoA <=> H2O + trans-Oct-2-enoyl-CoA  (cytosol)
   Genes: g.1270.peg.1355 or g.1270.peg.1711 or g.1270.peg.781 or g.1270.peg.568 or g.1270.peg.3994

139. 3-hydroxyacyl-CoA dehydrogenase (3-oxodecanoyl-CoA) (HACD4), EC 1.1.1.35
   3-Oxodecanoyl-CoA + H+ + NADH <=> (S)-3-Hydroxydecanoyl-CoA + NAD+  (cytosol)
   Genes: (g.1270.peg.4113 and (g.1270.peg.2255 or g.1270.peg.4113 or g.1270.peg.1324)) or (g.1270.peg.1324 or g.1270.peg.2255 or g.1270.peg.4113)

140. 3-hydroxyacyl-CoA dehydratase (3-hydroxydecanoyl-CoA) (ECOAH4), EC 4.2.1.17
   (S)-3-Hydroxydecanoyl-CoA <=> trans-Dec-2-enoyl-CoA + H2O  (cytosol)
   Genes: g.1270.peg.3994 or g.1270.peg.1355 or g.1270.peg.781 or g.1270.peg.1711 or g.1270.peg.568

141. 3-hydroxyacyl-CoA dehydrogenase (3-oxododecanoyl-CoA) (HACD5), EC 1.1.1.35
   3-Oxododecanoyl-CoA + H+ + NADH <=> (S)-3-Hydroxydodecanoyl-CoA + NAD+  (cytosol)
   Genes: ((g.1270.peg.1324 or g.1270.peg.2255 or g.1270.peg.4113) and g.1270.peg.4113) or (g.1270.peg.1324 or g.1270.peg.2255 or g.1270.peg.4113)

142. 3-hydroxyacyl-CoA dehydratase (3-hydroxydodecanoyl-CoA) (ECOAH5), EC 4.2.1.17
   (S)-3-Hydroxydodecanoyl-CoA <=> trans-Dodec-2-enoyl-CoA + H2O  (cytosol)
   Genes: g.1270.peg.1355 or g.1270.peg.781 or g.1270.peg.1711 or g.1270.peg.568 or g.1270.peg.3994

143. 3-hydroxyacyl-CoA dehydrogenase (3-oxotetradecanoyl-CoA) (HACD6), EC 1.1.1.35
   3-Oxotetradecanoyl-CoA + H+ + NADH <=> (S)-3-Hydroxytetradecanoyl-CoA + NAD+  (cytosol)
   Genes: ((g.1270.peg.2255 or g.1270.peg.4113 or g.1270.peg.1324) and g.1270.peg.4113) or (g.1270.peg.2255 or g.1270.peg.4113 or g.1270.peg.1324)

144. 3-hydroxyacyl-CoA dehydratase (3-hydroxytetradecanoyl-CoA) (ECOAH6), EC 4.2.1.17
   (S)-3-Hydroxytetradecanoyl-CoA <=> H2O + trans-Tetradec-2-enoyl-CoA  (cytosol)
   Genes: g.1270.peg.568 or g.1270.peg.1711 or g.1270.peg.781 or g.1270.peg.1355 or g.1270.peg.3994

145. 3-hydroxyacyl-CoA dehydrogenase (3-oxohexadecanoyl-CoA) (HACD7), EC 1.1.1.35
   3-oxopalmitoyl-CoA(4-) + H+ + NADH <=> (S)-3-Hydroxyhexadecanoyl-CoA + NAD+  (cytosol)
   Genes: (g.1270.peg.4113 and (g.1270.peg.4113 or g.1270.peg.2255 or g.1270.peg.1324)) or (g.1270.peg.2255 or g.1270.peg.4113 or g.1270.peg.1324)

146. 3-hydroxyacyl-CoA dehydratase (3-hydroxyhexadecanoyl-CoA) (ECOAH7), EC 4.2.1.17
   (S)-3-Hydroxyhexadecanoyl-CoA <=> H2O + trans-Hexadec-2-enoyl-CoA  (cytosol)
   Genes: g.1270.peg.781 or g.1270.peg.1711 or g.1270.peg.568 or g.1270.peg.1355 or g.1270.peg.3994

147. 3-hydroxyadipyl-CoA dehydrogenase (NADH) (HADPCOADH3), EC 1.1.1.35
   (3S)-3-Hydroxyadipyl-CoA + NAD+ => H+ + NADH + 3-Oxoadipyl-CoA  (cytosol)
   Genes: (g.1270.peg.4113 and (g.1270.peg.1324 or g.1270.peg.2255 or g.1270.peg.4113)) or (g.1270.peg.4113 or g.1270.peg.2255 or g.1270.peg.1324)

148. beta-ketoacyl-ACP synthase (KAS14), EC 2.3.1.41
   Acetyl-ACP + H+ + Malonyl-[acyl-carrier protein] => acyl carrier protein + Acetoacetyl-ACP + CO2  (cytosol)
   Genes: g.1270.peg.3409 and (g.1270.peg.3390 or g.1270.peg.3702)

149. 3-oxoacyl-[acyl-carrier-protein] reductase (n-C4:0) (3OAR40), EC 1.1.1.100
   Acetoacetyl-ACP + H+ + NADPH <=> (3R)-3-Hydroxyacyl-[acyl-carrier protein] + NADP+  (cytosol)
   Genes: g.1270.peg.1700 or g.1270.peg.3816 or g.1270.peg.358 or g.1270.peg.1204 or g.1270.peg.3265 or g.1270.peg.2514 or g.1270.peg.2082 or g.1270.peg.3175 or g.1270.peg.2244 or g.1270.peg.3320 or g.1270.peg.2883 or g.1270.peg.1632 or g.1270.peg.1506